Organism: Pseudomonas oryzae. Proteins placed by automatic annotation (unreviewed entries).

Sub-pathway: 1-deoxy-D-xylulose 5-phosphate from D-glyceraldehyde 3-phosphate and pyruvate
Step 1 of 1: 1-deoxy-D-xylulose-5-phosphate synthase (EC 2.2.1.7). Genes: dxs (SAMN05216221_3162, A0A1H1WQB8)
  D-glyceraldehyde 3-phosphate + pyruvate + H(+) = 1-deoxy-D-xylulose 5-phosphate + CO2 [RHEA:12605]

Pathway: 1-deoxy-D-xylulose 5-phosphate biosynthesis (metabolic intermediate biosynthesis) in Pseudomonas oryzae.
